Biotin metabolism - Paenibacillus lautus
KEGG pathway plw00780
Organism: Paenibacillus lautus (Prokaryotes > Bacteria > Bacilli > Paenibacillus)
The steps and any description are KEGG's general ones. This genome's genes are matched to them by orthology.
Class: Metabolism > Metabolism of cofactors and vitamins

Biotin (vitamin H or vitamin B7) is the essential cofactor of biotin-dependent carboxylases, such as pyruvate carboxylase and acetyl-CoA carboxylase. Mammals cannot synthesize biotin, while in bacteria, fungi, and plants it is synthesized from pimelate thioester through different pathways. In E. coli and many organisms, pimelate thioester is derived from malonyl-ACP. The pathway starts with the methylation to malonyl-ACP methyl ester, followed by the fatty acid chain elongation cycle to form pimeloyl-ACP methyl ester, which is then demethylated to form pimeloyl-ACP. Pimeloyl-ACP is converted to biotin through the final four steps in the biotin bicyclic ring assembly, which are conserved among biotin-producing organisms. In B. subtilis, biotin is derived from pimeloyl-ACP formed by oxidative cleavage of long-chain acyl-ACPs. Some bacteria synthesize biotin from pimeloyl-CoA derived from pimelate. Biotin is covalently attached to biotin-dependent carboxylase by biotin protein ligase, also known as holocarboxylase synthase in mammals, to form an active holocarboxylase. After degradation of the biotinylated carboxylase into biocytin, it is further degraded by biotinidase to release free biotin, which is recycled in holocarboxylase synthesis. Biotin is catabolized by beta-oxidation of the valeric acid side chain or oxidation of sulfur in the heterocyclic ring.

Pimeloyl-ACP biosynthesis, BioC-BioH pathway, malonyl-ACP => pimeloyl-ACP (module M00572, partly present)
1) Malonyl-[acyl-carrier protein] => Malonyl-[acp] methyl ester. Reaction R09543. No gene is listed for this step.
2) Malonyl-[acp] methyl ester => 3-Ketoglutaryl-[acp] methyl ester. Malonyl-[acp] methyl ester + Malonyl-[acyl-carrier protein] <=> 3-Ketoglutaryl-[acp] methyl ester + CO2 + Acyl-carrier protein (R10115, EC 2.3.1.179). Catalysed by 3-oxoacyl-[acyl-carrier-protein] synthase II: fabF (D5F53_09050), fabF (D5F53_27315).
3) 3-Ketoglutaryl-[acp] methyl ester => 3-Hydroxyglutaryl-[acp] methyl ester. 3-Ketoglutaryl-[acp] methyl ester + NADPH + H+ <=> 3-Hydroxyglutaryl-[acp] methyl ester + NADP+ (R10116, EC 1.1.1.100). Catalysed by 3-oxoacyl-[acyl-carrier protein] reductase: D5F53_02760, D5F53_04960, D5F53_05470, fabG (D5F53_09040), D5F53_09670, D5F53_11345, D5F53_11785, D5F53_12860, D5F53_16205, D5F53_28310, D5F53_31075.
4) 3-Hydroxyglutaryl-[acp] methyl ester => Enoylglutaryl-[acp] methyl ester. 3-Hydroxyglutaryl-[acp] methyl ester <=> Enoylglutaryl-[acp] methyl ester + H2O (R10117, EC 4.2.1.59). Catalysed by 3-hydroxyacyl-[acyl-carrier-protein] dehydratase: fabZ (D5F53_00380).
5) Enoylglutaryl-[acp] methyl ester => Glutaryl-[acp] methyl ester. Reaction R10118. No gene is listed for this step.
6) Glutaryl-[acp] methyl ester => 3-Ketopimeloyl-[acp] methyl ester. Glutaryl-[acp] methyl ester + Malonyl-[acyl-carrier protein] <=> 3-Ketopimeloyl-[acp] methyl ester + CO2 + Acyl-carrier protein (R10119, EC 2.3.1.179). Catalysed by 3-oxoacyl-[acyl-carrier-protein] synthase II: fabF.
7) 3-Ketopimeloyl-[acp] methyl ester => 3-Hydroxypimeloyl-[acp] methyl ester. 3-Ketopimeloyl-[acp] methyl ester + NADPH + H+ <=> 3-Hydroxypimeloyl-[acp] methyl ester + NADP+ (R10120, EC 1.1.1.100). Catalysed by 3-oxoacyl-[acyl-carrier protein] reductase: D5F53_02760, D5F53_04960, D5F53_05470, fabG, D5F53_09670, D5F53_11345, D5F53_11785, D5F53_12860, D5F53_16205, D5F53_28310, D5F53_31075.
8) 3-Hydroxypimeloyl-[acp] methyl ester => Enoylpimeloyl-[acp] methyl ester. 3-Hydroxypimeloyl-[acp] methyl ester <=> Enoylpimeloyl-[acp] methyl ester + H2O (R10121, EC 4.2.1.59). Catalysed by 3-hydroxyacyl-[acyl-carrier-protein] dehydratase: fabZ.
9) Enoylpimeloyl-[acp] methyl ester => Pimeloyl-[acyl-carrier protein] methyl ester. Reaction R10122. No gene is listed for this step.
10) Pimeloyl-[acyl-carrier protein] methyl ester => Pimeloyl-[acyl-carrier protein]. Reaction R09725. No gene is listed for this step.

Further reactions
  Dethiobiotin => Biotin. Dethiobiotin + Sulfur donor + 2 S-Adenosyl-L-methionine + 2 e- + 2 H+ <=> Biotin + 2 L-Methionine + 2 5'-Deoxyadenosine (R01078, EC 2.8.1.6). Catalysed by biotin synthase: bioB (D5F53_17210).
  Biotin => Biotinyl-5'-AMP. ATP + Biotin <=> Diphosphate + Biotinyl-5'-AMP (R01074, EC 6.3.4.15). Catalysed by BirA family transcriptional regulator, biotin operon repressor / biotin---[acetyl-CoA-carboxylase] ligase: D5F53_18475.
  Biotinyl-5'-AMP => Holo-[carboxylase]. Biotinyl-5'-AMP + Apo-[carboxylase] <=> AMP + Holo-[carboxylase] (R05145, EC 6.3.4.15). Catalysed by BirA family transcriptional regulator, biotin operon repressor / biotin---[acetyl-CoA-carboxylase] ligase: D5F53_18475.
